A KEGG organism pathway
Organism: Helcobacillus massiliensis (Prokaryotes > Bacteria > Actinomycetota > Helcobacillus)
Projected from a reference pathway through KEGG orthologs, so not all of it need apply to this organism.
Only part of this genome's gene assignments is listed here.

Reaction sequence 1:
(1) alpha-D-Glucose => alpha-D-Glucose 6-phosphate. Polyphosphate + alpha-D-Glucose <=> Polyphosphate + alpha-D-Glucose 6-phosphate (R02189, EC 2.7.1.63). Catalysed by polyphosphate glucokinase: R3I40_05315.
(2) alpha-D-Glucose 6-phosphate <=> D-Fructose 6-phosphate (R13199, EC 5.3.1.9). Catalysed by glucose-6-phosphate isomerase: pgi (R3I40_06875).
(3) D-Fructose 6-phosphate => D-Fructose 1,6-bisphosphate. ATP + D-Fructose 6-phosphate <=> ADP + D-Fructose 1,6-bisphosphate (R00756, EC 2.7.1.11). Catalysed by ATP-dependent phosphofructokinase / diphosphate-dependent phosphofructokinase: R3I40_06880.
(4) D-Fructose 1,6-bisphosphate <=> Glycerone phosphate + D-Glyceraldehyde 3-phosphate (R01068, EC 4.1.2.13). Catalysed by fructose-bisphosphate aldolase, class II: fbaA (R3I40_00405).
(5) Glycerone phosphate <=> D-Glyceraldehyde 3-phosphate. D-Glyceraldehyde 3-phosphate <=> Glycerone phosphate (R01015, EC 5.3.1.1). Catalysed by triosephosphate isomerase (TIM): tpiA (R3I40_04690).
(6) D-Glyceraldehyde 3-phosphate <=> 3-Phospho-D-glyceroyl phosphate. D-Glyceraldehyde 3-phosphate + Orthophosphate + NAD+ <=> 3-Phospho-D-glyceroyl phosphate + NADH + H+ (R01061, EC 1.2.1.12). Catalysed by glyceraldehyde 3-phosphate dehydrogenase (phosphorylating): gap (R3I40_04680), R3I40_05630.
(7) 3-Phospho-D-glyceroyl phosphate <=> 3-Phospho-D-glycerate. ATP + 3-Phospho-D-glycerate <=> ADP + 3-Phospho-D-glyceroyl phosphate (R01512, EC 2.7.2.3). Catalysed by phosphoglycerate kinase: R3I40_04685.
(8) 3-Phospho-D-glycerate <=> 2-Phospho-D-glycerate. 2-Phospho-D-glycerate <=> 3-Phospho-D-glycerate (R01518, EC 5.4.2.11). Catalysed by 2,3-bisphosphoglycerate-dependent phosphoglycerate mutase: R3I40_08125.
(9) 2-Phospho-D-glycerate <=> Phosphoenolpyruvate. 2-Phospho-D-glycerate <=> Phosphoenolpyruvate + H2O (R00658, EC 4.2.1.11). Catalysed by enolase 1/2/3: eno (R3I40_05950).
(10) Phosphoenolpyruvate => Pyruvate. ATP + Pyruvate <=> ADP + Phosphoenolpyruvate (R00200, EC 2.7.1.40). Catalysed by pyruvate kinase: pyk (R3I40_04580).

Reaction sequence 2:
(1) Pyruvate + Thiamin diphosphate => 2-(alpha-Hydroxyethyl)thiamine diphosphate. Pyruvate + Thiamin diphosphate <=> 2-(alpha-Hydroxyethyl)thiamine diphosphate + CO2 (R00014, EC 1.2.4.1). Catalysed by pyruvate dehydrogenase E1 component: aceE (R3I40_05370).
(2) 2-(alpha-Hydroxyethyl)thiamine diphosphate + Enzyme N6-(lipoyl)lysine <=> [Dihydrolipoyllysine-residue acetyltransferase] S-acetyldihydrolipoyllysine + Thiamin diphosphate (R03270, EC 1.2.4.1). Catalysed by pyruvate dehydrogenase E1 component: aceE.
(3) [Dihydrolipoyllysine-residue acetyltransferase] S-acetyldihydrolipoyllysine <=> Acetyl-CoA + Enzyme N6-(dihydrolipoyl)lysine. Acetyl-CoA + Enzyme N6-(dihydrolipoyl)lysine <=> CoA + [Dihydrolipoyllysine-residue acetyltransferase] S-acetyldihydrolipoyllysine (R02569, EC 2.3.1.12). Catalysed by pyruvate dehydrogenase E2 component (dihydrolipoyllysine-residue acetyltransferase): sucB (R3I40_05235).
* Alternative to steps 1-3: Pyruvate => Acetyl-CoA. Pyruvate + CoA + NAD+ <=> Acetyl-CoA + CO2 + NADH + H+ (R00209, EC 1.2.1.104). Catalysed by pyruvate dehydrogenase E1 component: aceE; dihydrolipoyl dehydrogenase: lpdA (R3I40_05230); pyruvate dehydrogenase E2 component (dihydrolipoyllysine-residue acetyltransferase): sucB.
(4) Enzyme N6-(dihydrolipoyl)lysine <=> Enzyme N6-(lipoyl)lysine. Enzyme N6-(dihydrolipoyl)lysine + NAD+ <=> Enzyme N6-(lipoyl)lysine + NADH + H+ (R07618, EC 1.8.1.4). Catalysed by dihydrolipoyl dehydrogenase: lpdA.

Further reactions:
* alpha-D-Glucose <=> beta-D-Glucose (R01602, EC 5.1.3.3). Catalysed by aldose 1-epimerase: R3I40_06170.
* beta-D-Glucose => beta-D-Glucose 6-phosphate. Polyphosphate + beta-D-Glucose <=> Polyphosphate + beta-D-Glucose 6-phosphate (R02187, EC 2.7.1.63). Catalysed by polyphosphate glucokinase: R3I40_05315.
* alpha-D-Glucose 6-phosphate <=> beta-D-Glucose 6-phosphate (R02739, EC 5.3.1.9). Catalysed by glucose-6-phosphate isomerase: pgi.
* alpha-D-Glucose 6-phosphate <=> beta-D-Fructose 6-phosphate (R02740, EC 5.3.1.9). Catalysed by glucose-6-phosphate isomerase: pgi.
* D-Fructose 6-phosphate <=> D-Fructose 1,6-bisphosphate. Diphosphate + D-Fructose 6-phosphate <=> Orthophosphate + D-Fructose 1,6-bisphosphate (R00764, EC 2.7.1.90). Catalysed by diphosphate-dependent phosphofructokinase: R3I40_03105; ATP-dependent phosphofructokinase / diphosphate-dependent phosphofructokinase: R3I40_06880.
* Pyruvate <=> Phosphoenolpyruvate. ATP + Pyruvate + H2O <=> AMP + Phosphoenolpyruvate + Orthophosphate (R00199, EC 2.7.9.2). Catalysed by pyruvate, water dikinase: ppsA (R3I40_08445).
* Acetate => Acetyl-CoA. ATP + Acetate + CoA <=> AMP + Diphosphate + Acetyl-CoA (R00235, EC 6.2.1.1). Catalysed by acetyl-CoA synthetase: acs (R3I40_06295).
* Acetaldehyde <=> Acetate. Acetaldehyde + NAD+ + H2O <=> Acetate + NADH + H+ (R00710, EC 1.2.1.3). Catalysed by aldehyde dehydrogenase (NAD+): R3I40_11080.
* Ethanol <=> Acetaldehyde. Ethanol + NADP+ <=> Acetaldehyde + NADPH + H+ (R00746, EC 1.1.1.2). Catalysed by alcohol dehydrogenase (NADP+): R3I40_00390.
* D-Glucose 1-phosphate <=> alpha-D-Glucose 6-phosphate (R00959, EC 5.4.2.2). Catalysed by phosphoglucomutase: pgm (R3I40_08750).
* Salicin 6-phosphate => beta-D-Glucose 6-phosphate. Salicin 6-phosphate + H2O <=> Salicyl alcohol + beta-D-Glucose 6-phosphate (R05134, EC 3.2.1.86). Catalysed by 6-phospho-beta-glucosidase: R3I40_09195.
* Arbutin 6-phosphate => beta-D-Glucose 6-phosphate. Arbutin 6-phosphate + H2O <=> Hydroquinone + beta-D-Glucose 6-phosphate (R05133, EC 3.2.1.86). Catalysed by 6-phospho-beta-glucosidase: R3I40_09195.

This pathway is Glycolysis / Gluconeogenesis - Helcobacillus massiliensis.
KEGG pathway hmm00010
Class: Metabolism > Carbohydrate metabolism

Modules complete in this genome:
* Glycolysis, core module involving three-carbon compounds (M00002)
* Glycolysis (Embden-Meyerhof pathway), glucose => pyruvate (M00001)
* Pyruvate oxidation, pyruvate => acetyl-CoA (M00307)
